# RNA processing > pre-mRNA splicing > U2-type-intron-specific major spliceosome > U4/U6 U5 small nuclear ribonucleoprotein particle (snRNP)

Organism: Trifolium pratense
Source: MapMan bin assignment (PLAZA 5.0)

RNA processing > pre-mRNA splicing > U2-type-intron-specific major spliceosome > U4/U6 U5 small nuclear ribonucleoprotein particle (snRNP) > protein factor (SNU23) (1):
TPR.G1633

RNA processing > pre-mRNA splicing > U2-type-intron-specific major spliceosome > U4/U6 U5 small nuclear ribonucleoprotein particle (snRNP) > protein factor (PRPF3) (8):
- TPR.G10418
- TPR.G11535
- TPR.G27039
- TPR.G27067
- TPR.G27107
- TPR.G30178
- TPR.G40489
- TPR.G4996

RNA processing > pre-mRNA splicing > U2-type-intron-specific major spliceosome > U4/U6 U5 small nuclear ribonucleoprotein particle (snRNP) > protein factor (USP39) (3):
- TPR.G29505
- TPR.G23689
- TPR.G33399

Identifier: 16.2.1.5
Parent bin: RNA processing > pre-mRNA splicing > U2-type-intron-specific major spliceosome
Child terms with annotated genes: RNA processing > pre-mRNA splicing > U2-type-intron-specific major spliceosome > U4/U6 U5 small nuclear ribonucleoprotein particle (snRNP) > protein factor (SNU23) (1); RNA processing > pre-mRNA splicing > U2-type-intron-specific major spliceosome > U4/U6 U5 small nuclear ribonucleoprotein particle (snRNP) > protein factor (PRPF3) (8); RNA processing > pre-mRNA splicing > U2-type-intron-specific major spliceosome > U4/U6 U5 small nuclear ribonucleoprotein particle (snRNP) > protein factor (USP39) (3)
